Biofilm formation - Pseudomonas aeruginosa - Pseudomonas corrugata
KEGG pathway pcg02025
Organism: Pseudomonas corrugata (Prokaryotes > Bacteria > other Gammaproteobacteria > Pseudomonas)
Derived from the reference map by orthology, which does not show that the pathway is active here.
Only part of this genome's gene assignments is listed here.
Class: Cellular Processes > Cellular community - prokaryotes

Surface colonization and subsequent biofilm formation and development provide numerous advantages to microorganisms. The main key actors relevant in the regulation of biofilm formation by Pseudomonas aeruginosa include cAMP/Vfr signaling, quorum sensing (QS) systems, Gac/Rsm pathway, and c-di-GMP signaling. cAMP/Vfr signaling regulates the transcription of hundreds of genes encoding diverse virulence factors, including the type 2 secretion system and type 3 secretion system and their associated toxins, type IV pili, and flagella. It is demonstrated that the accumulation of cAMP inhibits the attachment phase of biofilm formation. The QS systems are arranged hierarchically with the las system positively regulating both the rhl and PQS systems. These three QS systems are involved in the regulation of virulence factor production, biofilm maturation, and motility phenotypes. GacS/GacA two-component system is promoting the expression of two small regulatory RNAs, RsmY and RsmZ, which sequester the translational repressor RsmA. Titration of RsmA induces the production of sessile and biofilm determinants, whereas free RsmA leads to a planktonic and more virulent lifestyle. c-di-GMP is a ubiquitous bacterial second messenger. Synthesis and degradation of c-di-GMP is facilitated by diguanylate cyclases (DGC) and phosphodiesterases (PDE). High intracellular levels of c-di-GMP evoke the processes leading to the production of biofilm matrix, while a decrease in its level causes an increase in cell motility and transition into the planktonic forms of growth.

Interactions and regulation (reference wiring, genes placed by orthology):
* The complex of AXG94_13510 [chpC] + AXG94_13525 [pilI] + AXG94_13520 [pilJ] + AXG94_13515 [chpA] activates AXG94_13530 [pilH] and AXG94_13535 [pilG] by phosphorylation.
* AXG94_12590 [crp]/AXG94_16200 [crp]/AXG94_22775 [crp] represses expression of AXG94_23335 [flrA].
* AXG94_24120 [sagS] activates AXG94_23390 [hptB] by phosphorylation.
* AXG94_08365 [flgM] inhibits fliA.
* AXG94_19030 [csrA] represses expression of AXG94_04170 [impJ] group (AXG94_04170 [impJ], AXG94_14605 [impJ], AXG94_14720 [impJ], AXG94_04205 [impH], AXG94_14775 [impH]) and AXG94_10030 [algA].
* AXG94_20960 [wspB] activates AXG94_20980 [wspF] by phosphorylation.
* 3',5'-Cyclic diGMP activates AXG94_09985 [alg44].
* 3',5'-Cyclic diGMP inhibits AXG94_23335 [flrA].
* AXG94_23335 [flrA] represses expression of AXG94_10030 [algA].

Genes:
* AXG94_12620: anthranilate synthase [K01657; EC 4.1.3.27]
* AXG94_12610: anthranilate synthase [K01658; EC 4.1.3.27]
* AXG94_08365: flagellar biosynthesis anti-sigma factor FlgM [K02398]
* fliA (AXG94_23455): flagellar biosynthesis sigma factor [K02405]
* AXG94_13535: pilus assembly protein PilG [K02657]
* AXG94_13530: two-component system response regulator [K02658]
* AXG94_13525: chemotaxis protein CheW [K02659]
* AXG94_13520: chemotaxis protein [K02660]
* AXG94_19030: carbon storage regulator [K03563]
* AXG94_13515: hybrid sensor histidine kinase/response regulator [K06596]
* AXG94_13510: chemotaxis protein [K06598]
* AXG94_08215: hybrid sensor histidine kinase/response regulator [K07678; EC 2.7.13.3]
* AXG94_12590: cyclic AMP receptor protein [K10914]
* AXG94_16200: Crp/Fnr family transcriptional regulator [K10914]
* AXG94_22775: cyclic nucleotide-binding protein [K10914]
* AXG94_23335: AAA family ATPase [K10941]
* AXG94_04170: type VI secretion protein [K11893]
* AXG94_14605: type VI secretion protein [K11893]
* AXG94_14720: type VI secretion protein [K11893]
* AXG94_04205: type VI secretion protein [K11895]
* AXG94_14775: type VI secretion protein [K11895]
* AXG94_20960: chemotaxis protein CheW [K13488]
* AXG94_20980: chemotaxis response regulator protein-glutamate methylesterase [K13491; EC 3.1.1.61]
* AXG94_10030: mannose-1-phosphate guanylyltransferase [K16011; EC 2.7.7.13, 5.3.1.8]
* AXG94_03870: hypothetical protein [K18101; EC 2.4.1.-]
* AXG94_09985: hemolysin D [K19291; EC 2.4.1.33]
* AXG94_24120: hybrid sensor histidine kinase/response regulator [K20973; EC 2.7.13.3]
* AXG94_23390: histidine kinase [K20976]
* AXG94_18655: diguanylate cyclase [K21021; EC 2.7.7.65]
* AXG94_22200: diguanylate cyclase [K21024; EC 3.1.4.52]
